Vitamins and Cofactor Biosynthesis in Pseudomonas xinjiangensis NRRL B 51270
Subsystem of EMBL GEMs Pseudomonas xinjiangensis NRRL B 51270, a genome-scale metabolic model of Pseudomonas xinjiangensis NRRL B 51270. It holds 5 reactions and 3 genes.
The model file names no subsystems; reactions are grouped by the subsystem or pathway that their identifiers have in BiGG, VMH, KEGG or MetaCyc, so a group may be only a fragment of its pathway.

reaction | equation | compartment | EC | gene rule | PMID
Acyl Carrier Protein Synthase | CoA + H2O => 2 H+ + Pantetheine 4'-phosphate + Adenosine 3',5'-bisphosphate | cytosol | 3.6.1.- | WP_093397677.1 | -
Hydroxymethylpyrimidine kinase (CTP) | 4-Amino-5-hydroxymethyl-2-methylpyrimidine + CTP => 4-Amino-2-methyl-5-phosphomethylpyrimidine + CDP + H+ | cytosol | - | WP_093397298.1 | -
Hydroxymethylpyrimidine kinase (UTP) | 4-Amino-5-hydroxymethyl-2-methylpyrimidine + UTP => 4-Amino-2-methyl-5-phosphomethylpyrimidine + H+ + UDP | cytosol | - | WP_093397298.1 | -
Hydroxymethylpyrimidine kinase (GTP) | 4-Amino-5-hydroxymethyl-2-methylpyrimidine + GTP => 4-Amino-2-methyl-5-phosphomethylpyrimidine + GDP + H+ | cytosol | - | WP_093397298.1 | -
Phosphopantothenate-cysteine ligase | D-4'-Phosphopantothenate + CTP + L-Cysteine => N-((R)-4-Phosphopantothenoyl)-L-cysteine + CDP + H+ + Phosphate | cytosol | 6.3.2.5 | WP_093395980.1 | -